# Streptomycin biosynthesis - Gordonia hongkongensis
KEGG pathway ghn00521
Organism: Gordonia hongkongensis (Prokaryotes > Bacteria > Actinomycetota > Gordonia)
The steps and any description are KEGG's general ones. This genome's genes are matched to them by orthology.
Class: Metabolism > Biosynthesis of other secondary metabolites

Streptomycin is an aminocyclitol-aminoglycoside antibiotic produced by Streptomyces griseus. Streptomycin consists of aminocyclitol (streptidine), 6-deoxyhexose (streptose), and N-methyl-L-glucosamine moieties, which are formed by independent biosynthetic pathways. All of the moieties are derived from D-glucose. The streptidine moiety is synthesized via myo-inositol, which is then oxidized at C-1 and transaminated to give scyllo-inosamine. After phosphorylation, the compound is transamidinated by arginine. The same procedure is repeated at the C-3 position. The streptose moiety is made from D-glucose via a dTDP-glucose pathway. The exact biosynthetic route for the N-methyl-L-glucosamine moiety is unknown, though the biosynthetic gene cluster have been proposed.

dTDP-L-Rha biosynthesis, Glc-1P => dTDP-L-Rha (module M00793, complete in this genome):
(1) D-Glucose 1-phosphate => dTDP-glucose. dTTP + D-Glucose 1-phosphate <=> Diphosphate + dTDP-glucose (R02328, EC 2.7.7.24). Catalysed by glucose-1-phosphate thymidylyltransferase: rfbA (MVF96_02945).
(2) dTDP-glucose => dTDP-4-oxo-6-deoxy-D-glucose. dTDP-glucose <=> dTDP-4-oxo-6-deoxy-D-glucose + H2O (R06513, EC 4.2.1.46). Catalysed by dTDP-glucose 4,6-dehydratase: rfbB (MVF96_02940).
(3) dTDP-4-oxo-6-deoxy-D-glucose <=> dTDP-4-dehydro-beta-L-rhamnose (R06514, EC 5.1.3.13). Catalysed by dTDP-4-dehydrorhamnose 3,5-epimerase: MVF96_02950.
(4) dTDP-4-dehydro-beta-L-rhamnose => dTDP-L-rhamnose. dTDP-L-rhamnose + NADP+ <=> dTDP-4-dehydro-beta-L-rhamnose + NADPH + H+ (R02777, EC 1.1.1.133). Catalysed by dTDP-4-dehydrorhamnose reductase: rfbD (MVF96_09050).

Further reactions:
  D-Glucose 1-phosphate <=> D-Glucose 6-phosphate (R08639, EC 5.4.2.2). Catalysed by phosphoglucomutase: pgm (MVF96_17090).
  D-Glucose 6-phosphate <=> 1D-myo-Inositol 3-phosphate (R07324, EC 5.5.1.4). Catalysed by myo-inositol-1-phosphate synthase: MVF96_23105.
  1D-myo-Inositol 3-phosphate => myo-Inositol. 1D-myo-Inositol 3-phosphate + H2O <=> myo-Inositol + Orthophosphate (R01187, EC 3.1.3.25). Catalysed by myo-inositol-1(or 4)-monophosphatase: MVF96_10965, MVF96_14635.
  D-Glucose => D-Glucose 6-phosphate. ATP + D-Glucose <=> ADP + D-Glucose 6-phosphate (R00299, EC 2.7.1.2). Catalysed by glucokinase: MVF96_15050.

Compounds on the reference map, across all species:
D-Glucose; D-Glucose 6-phosphate; D-Glucose 1-phosphate; myo-Inositol; Streptomycin; dTDP-4-dehydro-beta-L-rhamnose; 2,4,6/3,5-Pentahydroxycyclohexanone; dTDP-glucose; Streptidine 6-phosphate; Streptomycin 6-phosphate; 1-Amino-1-deoxy-scyllo-inositol; Dihydrostreptomycin 6-phosphate; 1-Amino-1-deoxy-scyllo-inositol 4-phosphate; 1-Guanidino-1-deoxy-scyllo-inositol 4-phosphate; 1D-1-Guanidino-3-amino-1,3-dideoxy-scyllo-inositol; dTDP-L-rhamnose; dTDP-L-dihydrostreptose; 1D-myo-Inositol 3-phosphate; 1-Guanidino-1-deoxy-scyllo-inositol; 1D-1-Guanidino-1-deoxy-3-dehydro-scyllo-inositol; O-(1->4)-alpha-L-Dihydrostreptosyl-streptidine 6-phosphate; NDP-N-methyl-L-glucosamine; N1-Amidinostreptamine 6-phosphate; dTDP-4-oxo-6-deoxy-D-glucose

Modules complete in this genome:
  dTDP-L-Rha biosynthesis, Glc-1P => dTDP-L-Rha (M00793)

Related pathways:
  Polyketide sugar unit biosynthesis
